ecModel_batch_curated (Yeast-Species-GEMs, ec_Zygosaccharomyces_rouxii_GEM): Reactions with no subsystem (part 6 of 18)
Organism: Zygosaccharomyces rouxii
3297 reactions and 568 genes.

854. CO2 transport
   CO2 [cytoplasm] => CO2 [peroxisome]

855. CO2 transport
   CO2 [cytoplasm] => CO2 [mitochondrion]

856. CO2 transport
   CO2 [cytoplasm] => CO2 [extracellular]

857. coenzyme A transport
   CoA [cytoplasm] => CoA [endoplasmic reticulum]

858. coenzyme A transport
   CoA [cytoplasm] => CoA [nucleus]

859. coenzyme A transport
   CoA [peroxisome] => CoA [cytoplasm]

860. cytidylate kinase (CMP)
   ATP + CMP => ADP + CDP  (cytoplasm)

861. CDP transport
   CDP [cytoplasm] => CDP [nucleus]

862. CDP transport (reversible)
   CDP [nucleus] => CDP [cytoplasm]

863. CDP transport, cytoplasm-ER membrane
   CDP [cytoplasm] => CDP [endoplasmic reticulum membrane]

864. CDP transport, cytoplasm-ER membrane (reversible)
   CDP [endoplasmic reticulum membrane] => CDP [cytoplasm]

865. ATP deamination
   ATP + H+ + H2O => ammonium + ITP  (cytoplasm)

866. ADP deamination
   ADP + H+ + H2O => ammonium + IDP  (cytoplasm)

867. deoxyadenosine transport
   2'-deoxyadenosine [extracellular] => 2'-deoxyadenosine [cytoplasm]

868. deoxycytidine transport
   deoxycytidine [extracellular] => deoxycytidine [cytoplasm]

869. deoxyguanosine transport
   2'-deoxyguanosine [extracellular] => 2'-deoxyguanosine [cytoplasm]

870. deoxyinosine transport
   2'-deoxyinosine [extracellular] => 2'-deoxyinosine [cytoplasm]

871. deoxyuridine transport
   2'-deoxyuridine [extracellular] => 2'-deoxyuridine [cytoplasm]
   Genes: C5DPK5_ZYGRC or C5E141_ZYGRC

872. deoxyuridine kinase (ATP:deoxyuridine)
   2'-deoxyuridine + ATP => ADP + dUMP + H+  (cytoplasm)

873. dUMP transport
   dUMP [cytoplasm] => dUMP [nucleus]

874. dUMP transport (reversible)
   dUMP [nucleus] => dUMP [cytoplasm]

875. dephospho-CoA kinase
   3'-dephospho-CoA + ATP => ADP + CoA + H+  (cytoplasm)

876. dihydroneopterin triphosphate pyrophosphatase
   7,8-dihydroneopterin 3'-triphosphate + H2O => 7,8-dihydroneopterin 3'-phosphate + diphosphate + H+  (cytoplasm)

877. dihydroneopterin monophosphate dephosphorylase (No1)
   7,8-dihydroneopterin 3'-phosphate + H2O + 7.2527e-08 prot_C5DQ05 => 7,8-dihydroneopterin + phosphate  (cytoplasm)
   Genes: GET3 [GET3_ZYGRC]

878. dhnpt transport
   7,8-dihydroneopterin [cytoplasm] => 7,8-dihydroneopterin [mitochondrion]

879. dhnpt transport (reversible)
   7,8-dihydroneopterin [mitochondrion] => 7,8-dihydroneopterin [cytoplasm]

880. diphosphate transport
   diphosphate [cytoplasm] => diphosphate [peroxisome]

881. FMN adenylyltransferase
   ATP + FMN + H+ => diphosphate + FAD  (mitochondrion)
   Genes: C5DR37_ZYGRC

882. formate transport
   formate [mitochondrion] => formate [cytoplasm]

883. formate transport (reversible)
   formate [cytoplasm] => formate [extracellular]
   Genes: ZYRO0A01474g [C5DP94_ZYGRC]

884. formate transport
   formate [extracellular] => formate [cytoplasm]
   Genes: ZYRO0A01474g [C5DP94_ZYGRC]

885. fructose-1-phosphate kinase
   ATP + D-fructose 1-phosphate => ADP + D-fructose 1,6-bisphosphate + H+  (cytoplasm)

886. GDP transport
   GDP [Golgi] => GDP [cytoplasm]

887. GDP transport
   GDP [cytoplasm] => GDP [nucleus]

888. guanosine transport
   guanosine [extracellular] => guanosine [cytoplasm]

889. guanosine kinase
   ATP + guanosine => ADP + GMP + H+  (cytoplasm)

890. guanosine transport
   guanosine [cytoplasm] => guanosine [mitochondrion]

891. H+ diffusion
   H+ [extracellular] => H+ [cytoplasm]

892. H+ diffusion
   H+ [cytoplasm] => H+ [endoplasmic reticulum]

893. H+ diffusion
   H+ [cytoplasm] => H+ [Golgi]

894. H+ diffusion
   H+ [cytoplasm] => H+ [lipid particle]

895. H+ diffusion
   H+ [cytoplasm] => H+ [nucleus]

896. H+ diffusion
   H+ [cytoplasm] => H+ [peroxisome]

897. H+ diffusion
   H+ [cytoplasm] => H+ [vacuole]

898. hydrogen peroxide transport
   hydrogen peroxide [cytoplasm] => hydrogen peroxide [nucleus]

899. inosine transport
   inosine [extracellular] => inosine [cytoplasm]

900. insosine kinase
   ATP + inosine => ADP + H+ + IMP  (cytoplasm)

901. L-1-pyrroline-3-hydroxy-5-carboxylate spontaneous conversion to L-4-hydroxyglutamate semialdehyde
   1-pyrroline-3-hydroxy-5-carboxylic acid + H+ + H2O => L-4-hydroxyglutamic semialdehyde  (mitochondrion)

902. L-2-amino-3-oxobutanoate decarboxylation (spontaneous)
   H+ + L-2-amino-3-oxobutanoate => aminoacetone + CO2  (cytoplasm)

903. Aminoacetone:oxygen oxidoreductase(deaminating)(flavin-containing) (No1)
   aminoacetone + H2O + oxygen + 0.00019026 prot_C5DQQ2 => ammonium + hydrogen peroxide + methylglyoxal  (cytoplasm)
   Genes: ZYRO0B02112g [C5DQQ2_ZYGRC]

904. L-carnitine transport
   (R)-carnitine [mitochondrion] => (R)-carnitine [cytoplasm]
   Genes: C5E416_ZYGRC

905. L-isoleucine transport
   L-isoleucine [mitochondrion] => L-isoleucine [cytoplasm]

906. L-isoleucine transport
   H+ [vacuole] + L-isoleucine [cytoplasm] => H+ [cytoplasm] + L-isoleucine [vacuole]
   Genes: C5DRP1_ZYGRC

907. L-isoleucine transport (reversible)
   H+ [cytoplasm] + L-isoleucine [cytoplasm] => H+ [extracellular] + L-isoleucine [extracellular]
   Genes: C5DZ15_ZYGRC or Zygosaccharomyces_rouxii@Seq_2389 or ZYRO0G12342g [C5E0F7_ZYGRC] or ZYRO0D17952g [C5DWV7_ZYGRC] or C5DV44_ZYGRC

908. L-isoleucine transport
   H+ [extracellular] + L-isoleucine [extracellular] => H+ [cytoplasm] + L-isoleucine [cytoplasm]
   Genes: C5DZ15_ZYGRC or Zygosaccharomyces_rouxii@Seq_2389 or ZYRO0G12342g [C5E0F7_ZYGRC] or ZYRO0D17952g [C5DWV7_ZYGRC] or C5DV44_ZYGRC

909. NADPH transport
   NADPH [cytoplasm] => NADPH [endoplasmic reticulum]

910. NH3 transport
   ammonium [cytoplasm] => ammonium [mitochondrion]

911. NMN transport
   NMN [extracellular] => NMN [cytoplasm]

912. NMN transport
   NMN [cytoplasm] => NMN [nucleus]

913. NMN transport (reversible)
   NMN [nucleus] => NMN [cytoplasm]

914. NMN transport
   NMN [cytoplasm] => NMN [peroxisome]

915. NMN transport (reversible)
   NMN [peroxisome] => NMN [cytoplasm]

916. O2 transport
   oxygen [cytoplasm] => oxygen [endoplasmic reticulum]

917. O2 transport
   oxygen [cytoplasm] => oxygen [mitochondrion]

918. O2 transport
   oxygen [extracellular] => oxygen [cytoplasm]

919. O2 transport
   oxygen [cytoplasm] => oxygen [peroxisome]

920. oxidized glutathione uniport
   glutathione disulfide [extracellular] => glutathione disulfide [cytoplasm]
   Genes: C5DWW5_ZYGRC

921. phosphate transport
   phosphate [cytoplasm] => phosphate [vacuole]
   Genes: C5DVS3_ZYGRC or C5DUM3_ZYGRC

922. pyrophosphate transport
   diphosphate [cytoplasm] => diphosphate [mitochondrion]

923. riboflavin transport
   riboflavin [cytoplasm] => riboflavin [mitochondrion]

924. ribose transporter
   D-ribose [extracellular] => D-ribose [cytoplasm]
   Genes: ZYRO0G00286g [C5E1P6_ZYGRC] or ZYRO0A06688g [C5DPW5_ZYGRC] or ZYRO0D13310g [C5DWB0_ZYGRC]

925. thiamine-phosphate kinase
   ATP + TMP => ADP + TDP  (cytoplasm)

926. water diffusion
   H2O [cytoplasm] => H2O [Golgi]

927. water diffusion
   H2O [cytoplasm] => H2O [mitochondrion]

928. water diffusion
   H2O [cytoplasm] => H2O [nucleus]

929. water diffusion
   H2O [cytoplasm] => H2O [peroxisome]

930. water diffusion
   H2O [cytoplasm] => H2O [vacuole]

931. xanthosine transport
   xanthosine [extracellular] => xanthosine [cytoplasm]

932. coenzyme A: cytoplasm to LP
   CoA [cytoplasm] => CoA [lipid particle]

933. proton leak
   H+ [cytoplasm] => H+ [mitochondrion]

934. H+ transport, cytoplasm-ER membrane
   H+ [cytoplasm] => H+ [endoplasmic reticulum membrane]

935. CO2 transport, cytoplasm-ER membrane
   CO2 [cytoplasm] => CO2 [endoplasmic reticulum membrane]

936. coenzyme A transport, cytoplasm-ER membrane
   CoA [cytoplasm] => CoA [endoplasmic reticulum membrane]

937. NADPH transport, cytoplasm-ER membrane
   NADPH [cytoplasm] => NADPH [endoplasmic reticulum membrane]

938. O2 transport, cytoplasm-ER membrane
   oxygen [cytoplasm] => oxygen [endoplasmic reticulum membrane]

939. NADH transport, cytoplasm-ER membrane
   NADH [cytoplasm] => NADH [endoplasmic reticulum membrane]

940. NAD transport, cytoplasm-ER membrane
   NAD [cytoplasm] => NAD [endoplasmic reticulum membrane]

941. diphosphate transport, cytoplasm-ER membrane
   diphosphate [cytoplasm] => diphosphate [endoplasmic reticulum membrane]

942. phosphate transport, cytoplasm-ER membrane
   phosphate [cytoplasm] => phosphate [endoplasmic reticulum membrane]

943. CMP transport, cytoplasm-ER membrane
   CMP [cytoplasm] => CMP [endoplasmic reticulum membrane]

944. ATP transport, cytoplasm-ER membrane
   ATP [cytoplasm] => ATP [endoplasmic reticulum membrane]

945. AMP transport, cytoplasm-ER membrane
   AMP [cytoplasm] => AMP [endoplasmic reticulum membrane]

946. NADPH transport, cytoplasm-lipid particle
   NADPH [cytoplasm] => NADPH [lipid particle]

947. ATP transport, cytoplasm-lipid particle
   ATP [cytoplasm] => ATP [lipid particle]

948. AMP transport, cytoplasm-lipid particle
   AMP [cytoplasm] => AMP [lipid particle]

949. diphosphate transport, cytoplasm-lipid particle
   diphosphate [cytoplasm] => diphosphate [lipid particle]

950. H2O transport, cytoplasm-lipid particle
   H2O [cytoplasm] => H2O [lipid particle]

951. ATP transport, cytoplasm-cell envelope
   ATP [cytoplasm] => ATP [cell envelope]

952. ADP transport, cytoplasm-cell envelope
   ADP [cytoplasm] => ADP [cell envelope]

953. H+ transport, cytoplasm-cell envelope
   H+ [cytoplasm] => H+ [cell envelope]

954. phosphate transport, cytoplasm-cell envelope
   phosphate [cytoplasm] => phosphate [cell envelope]
   Genes: C5DVS3_ZYGRC or C5DP70_ZYGRC or C5DUM3_ZYGRC

955. H2O transport, cytoplasm-vacuolar membrane
   H2O [cytoplasm] => H2O [vacuolar membrane]

956. phosphate transport, cytoplasm-vacuolar membrane
   phosphate [cytoplasm] => phosphate [vacuolar membrane]
   Genes: C5DVS3_ZYGRC or C5DUM3_ZYGRC

957. H+ transport, cytoplasm-vacuolar membrane
   H+ [cytoplasm] => H+ [vacuolar membrane]

958. ATP transport, cytoplasm-vacuolar membrane
   ATP [cytoplasm] => ATP [vacuolar membrane]

959. ADP transport, cytoplasm-vacuolar membrane
   ADP [cytoplasm] => ADP [vacuolar membrane]

960. carbon dioxide transport, cytoplasm-vacuolar membrane
   CO2 [cytoplasm] => CO2 [vacuolar membrane]

961. H2O transport, cytoplasm-Golgi membrane
   H2O [cytoplasm] => H2O [Golgi membrane]

962. phosphate transport, cytoplasm-Golgi membrane
   phosphate [cytoplasm] => phosphate [Golgi membrane]

963. H+ transport, cytoplasm-Golgi membrane
   H+ [cytoplasm] => H+ [Golgi membrane]

964. carbon dioxide transport, cytoplasm-Golgi membrane
   CO2 [cytoplasm] => CO2 [Golgi membrane]

965. ATP transport, cytoplasm-Golgi membrane
   ATP [cytoplasm] => ATP [Golgi membrane]

966. ADP transport, cytoplasm-Golgi membrane
   ADP [cytoplasm] => ADP [Golgi membrane]

967. H2O transport, cytoplasm-mitochondrial membrane
   H2O [cytoplasm] => H2O [mitochondrial membrane]

968. carbon dioxide transport, cytoplasm-mitochondrial membrane
   CO2 [cytoplasm] => CO2 [mitochondrial membrane]

969. coenzyme A transport, mitochondrial membrane-cytoplasm
   CoA [mitochondrial membrane] => CoA [cytoplasm]
   Genes: C5DQN9_ZYGRC

970. phosphate transport, ER-ER membrane
   phosphate [endoplasmic reticulum] => phosphate [endoplasmic reticulum membrane]

971. H+ transport, mitochondrion-mitochondrial membrane
   H+ [mitochondrion] => H+ [mitochondrial membrane]

972. CMP transport, mitochondrion-mitochondrial membrane
   CMP [mitochondrion] => CMP [mitochondrial membrane]
   Genes: C5DP06_ZYGRC

973. phosphate transport, mitochondrion-mitochondrial membrane
   phosphate [mitochondrion] => phosphate [mitochondrial membrane]
   Genes: C5DWQ3_ZYGRC or C5DQI1_ZYGRC or C5DUN5_ZYGRC

974. diphosphate transport, mitochondrion-mitochondrial membrane
   diphosphate [mitochondrion] => diphosphate [mitochondrial membrane]

975. non-growth associated maintenance reaction
   ATP + H2O => ADP + H+ + phosphate  (cytoplasm)

976. phytosphingosine [endoplasmic reticulum] SLIME rxn
   phytosphingosine [endoplasmic reticulum] => 0.317513 long-chain base backbone [endoplasmic reticulum] + 0.284483 C18:0 chain [cytoplasm]
   Note: NOTES: pseudo-reaction part of the SLIMEr formalism (PR #112); units in mg/gDWh

977. long-chain base transport
   long-chain base backbone [endoplasmic reticulum] => long-chain base backbone [cytoplasm]
   Note: NOTES: pseudo-reaction part of the SLIMEr formalism (PR #112); units in mg/gDWh

978. phytosphingosine 1-phosphate [endoplasmic reticulum] SLIME rxn
   phytosphingosine 1-phosphate [endoplasmic reticulum] => 0.397493 long-chain base phosphate backbone [endoplasmic reticulum] + 0.284483 C18:0 chain [cytoplasm]
   Note: NOTES: pseudo-reaction part of the SLIMEr formalism (PR #112); units in mg/gDWh

979. long-chain base phosphate transport
   long-chain base phosphate backbone [endoplasmic reticulum] => long-chain base phosphate backbone [cytoplasm]
   Note: NOTES: pseudo-reaction part of the SLIMEr formalism (PR #112); units in mg/gDWh

980. sphinganine [endoplasmic reticulum] SLIME rxn
   sphinganine [endoplasmic reticulum] => 0.302521 long-chain base backbone [endoplasmic reticulum] + 0.284483 C18:0 chain [cytoplasm]
   Note: NOTES: pseudo-reaction part of the SLIMEr formalism (PR #112); units in mg/gDWh

981. sphinganine 1-phosphate [endoplasmic reticulum] SLIME rxn
   sphinganine 1-phosphate [endoplasmic reticulum] => 0.380485 long-chain base phosphate backbone [endoplasmic reticulum] + 0.284483 C18:0 chain [cytoplasm]
   Note: NOTES: pseudo-reaction part of the SLIMEr formalism (PR #112); units in mg/gDWh

982. phosphatidylglycerol (1-16:0, 2-16:1) [mitochondrial membrane] SLIME rxn
   phosphatidylglycerol (1-16:0, 2-16:1) [mitochondrial membrane] => 0.720965 phosphatidylglycerol backbone [mitochondrial membrane] + 0.256429 C16:0 chain [cytoplasm] + 0.254413 C16:1 chain [cytoplasm]
   Note: NOTES: pseudo-reaction part of the SLIMEr formalism (PR #112); units in mg/gDWh

983. phosphatidylglycerol transport
   phosphatidylglycerol backbone [mitochondrial membrane] => phosphatidylglycerol backbone [cytoplasm]
   Note: NOTES: pseudo-reaction part of the SLIMEr formalism (PR #112); units in mg/gDWh

984. phosphatidylglycerol (1-16:1, 2-16:1) [mitochondrial membrane] SLIME rxn
   phosphatidylglycerol (1-16:1, 2-16:1) [mitochondrial membrane] => 0.71895 phosphatidylglycerol backbone [mitochondrial membrane] + 0.508826 C16:1 chain [cytoplasm]
   Note: NOTES: pseudo-reaction part of the SLIMEr formalism (PR #112); units in mg/gDWh

985. phosphatidylglycerol (1-18:0, 2-16:1) [mitochondrial membrane] SLIME rxn
   phosphatidylglycerol (1-18:0, 2-16:1) [mitochondrial membrane] => 0.749019 phosphatidylglycerol backbone [mitochondrial membrane] + 0.254413 C16:1 chain [cytoplasm] + 0.284483 C18:0 chain [cytoplasm]
   Note: NOTES: pseudo-reaction part of the SLIMEr formalism (PR #112); units in mg/gDWh

986. phosphatidylglycerol (1-18:1, 2-16:1) [mitochondrial membrane] SLIME rxn
   phosphatidylglycerol (1-18:1, 2-16:1) [mitochondrial membrane] => 0.747003 phosphatidylglycerol backbone [mitochondrial membrane] + 0.254413 C16:1 chain [cytoplasm] + 0.282467 C18:1 chain [cytoplasm]
   Note: NOTES: pseudo-reaction part of the SLIMEr formalism (PR #112); units in mg/gDWh

987. phosphatidylglycerol (1-16:0, 2-18:1) [mitochondrial membrane] SLIME rxn
   phosphatidylglycerol (1-16:0, 2-18:1) [mitochondrial membrane] => 0.749019 phosphatidylglycerol backbone [mitochondrial membrane] + 0.256429 C16:0 chain [cytoplasm] + 0.282467 C18:1 chain [cytoplasm]
   Note: NOTES: pseudo-reaction part of the SLIMEr formalism (PR #112); units in mg/gDWh

988. phosphatidylglycerol (1-16:1, 2-18:1) [mitochondrial membrane] SLIME rxn
   phosphatidylglycerol (1-16:1, 2-18:1) [mitochondrial membrane] => 0.747003 phosphatidylglycerol backbone [mitochondrial membrane] + 0.254413 C16:1 chain [cytoplasm] + 0.282467 C18:1 chain [cytoplasm]
   Note: NOTES: pseudo-reaction part of the SLIMEr formalism (PR #112); units in mg/gDWh

989. cardiolipin (1-16:0, 2-16:1, 3-16:0, 4-16:1) [mitochondrial membrane] SLIME rxn
   cardiolipin (1-16:0, 2-16:1, 3-16:0, 4-16:1) [mitochondrial membrane] => 1.35185 cardiolipin backbone [mitochondrial membrane] + 0.512858 C16:0 chain [cytoplasm] + 0.508826 C16:1 chain [cytoplasm]
   Note: NOTES: pseudo-reaction part of the SLIMEr formalism (PR #112); units in mg/gDWh

990. cardiolipin transport
   cardiolipin backbone [mitochondrial membrane] => cardiolipin backbone [cytoplasm]
   Note: NOTES: pseudo-reaction part of the SLIMEr formalism (PR #112); units in mg/gDWh

991. cardiolipin (1-16:0, 2-16:1, 3-16:1, 4-16:1) [mitochondrial membrane] SLIME rxn
   cardiolipin (1-16:0, 2-16:1, 3-16:1, 4-16:1) [mitochondrial membrane] => 1.34782 cardiolipin backbone [mitochondrial membrane] + 0.256429 C16:0 chain [cytoplasm] + 0.763239 C16:1 chain [cytoplasm]
   Note: NOTES: pseudo-reaction part of the SLIMEr formalism (PR #112); units in mg/gDWh

992. cardiolipin (1-16:0, 2-16:1, 3-18:0, 4-16:1) [mitochondrial membrane] SLIME rxn
   cardiolipin (1-16:0, 2-16:1, 3-18:0, 4-16:1) [mitochondrial membrane] => 1.37991 cardiolipin backbone [mitochondrial membrane] + 0.256429 C16:0 chain [cytoplasm] + 0.508826 C16:1 chain [cytoplasm] + 0.284483 C18:0 chain [cytoplasm]
   Note: NOTES: pseudo-reaction part of the SLIMEr formalism (PR #112); units in mg/gDWh

993. cardiolipin (1-16:0, 2-16:1, 3-18:1, 4-16:1) [mitochondrial membrane] SLIME rxn
   cardiolipin (1-16:0, 2-16:1, 3-18:1, 4-16:1) [mitochondrial membrane] => 1.37587 cardiolipin backbone [mitochondrial membrane] + 0.256429 C16:0 chain [cytoplasm] + 0.508826 C16:1 chain [cytoplasm] + 0.282467 C18:1 chain [cytoplasm]
   Note: NOTES: pseudo-reaction part of the SLIMEr formalism (PR #112); units in mg/gDWh

994. cardiolipin (1-16:0, 2-16:1, 3-16:0, 4-18:1) [mitochondrial membrane] SLIME rxn
   cardiolipin (1-16:0, 2-16:1, 3-16:0, 4-18:1) [mitochondrial membrane] => 1.37991 cardiolipin backbone [mitochondrial membrane] + 0.512858 C16:0 chain [cytoplasm] + 0.254413 C16:1 chain [cytoplasm] + 0.282467 C18:1 chain [cytoplasm]
   Note: NOTES: pseudo-reaction part of the SLIMEr formalism (PR #112); units in mg/gDWh

995. cardiolipin (1-16:0, 2-16:1, 3-16:1, 4-18:1) [mitochondrial membrane] SLIME rxn
   cardiolipin (1-16:0, 2-16:1, 3-16:1, 4-18:1) [mitochondrial membrane] => 1.37587 cardiolipin backbone [mitochondrial membrane] + 0.256429 C16:0 chain [cytoplasm] + 0.508826 C16:1 chain [cytoplasm] + 0.282467 C18:1 chain [cytoplasm]
   Note: NOTES: pseudo-reaction part of the SLIMEr formalism (PR #112); units in mg/gDWh

996. cardiolipin (1-16:1, 2-16:1, 3-16:0, 4-16:1) [mitochondrial membrane] SLIME rxn
   cardiolipin (1-16:1, 2-16:1, 3-16:0, 4-16:1) [mitochondrial membrane] => 1.34984 cardiolipin backbone [mitochondrial membrane] + 0.256429 C16:0 chain [cytoplasm] + 0.763239 C16:1 chain [cytoplasm]
   Note: NOTES: pseudo-reaction part of the SLIMEr formalism (PR #112); units in mg/gDWh

997. cardiolipin (1-16:1, 2-16:1, 3-16:1, 4-16:1) [mitochondrial membrane] SLIME rxn
   cardiolipin (1-16:1, 2-16:1, 3-16:1, 4-16:1) [mitochondrial membrane] => 1.3458 cardiolipin backbone [mitochondrial membrane] + 1.01765 C16:1 chain [cytoplasm]
   Note: NOTES: pseudo-reaction part of the SLIMEr formalism (PR #112); units in mg/gDWh

998. cardiolipin (1-16:1, 2-16:1, 3-18:0, 4-16:1) [mitochondrial membrane] SLIME rxn
   cardiolipin (1-16:1, 2-16:1, 3-18:0, 4-16:1) [mitochondrial membrane] => 1.37789 cardiolipin backbone [mitochondrial membrane] + 0.763239 C16:1 chain [cytoplasm] + 0.284483 C18:0 chain [cytoplasm]
   Note: NOTES: pseudo-reaction part of the SLIMEr formalism (PR #112); units in mg/gDWh

999. cardiolipin (1-16:1, 2-16:1, 3-18:1, 4-16:1) [mitochondrial membrane] SLIME rxn
   cardiolipin (1-16:1, 2-16:1, 3-18:1, 4-16:1) [mitochondrial membrane] => 1.37386 cardiolipin backbone [mitochondrial membrane] + 0.763239 C16:1 chain [cytoplasm] + 0.282467 C18:1 chain [cytoplasm]
   Note: NOTES: pseudo-reaction part of the SLIMEr formalism (PR #112); units in mg/gDWh

1000. cardiolipin (1-16:1, 2-16:1, 3-16:0, 4-18:1) [mitochondrial membrane] SLIME rxn
   cardiolipin (1-16:1, 2-16:1, 3-16:0, 4-18:1) [mitochondrial membrane] => 1.37789 cardiolipin backbone [mitochondrial membrane] + 0.256429 C16:0 chain [cytoplasm] + 0.508826 C16:1 chain [cytoplasm] + 0.282467 C18:1 chain [cytoplasm]
   Note: NOTES: pseudo-reaction part of the SLIMEr formalism (PR #112); units in mg/gDWh

1001. cardiolipin (1-16:1, 2-16:1, 3-16:1, 4-18:1) [mitochondrial membrane] SLIME rxn
   cardiolipin (1-16:1, 2-16:1, 3-16:1, 4-18:1) [mitochondrial membrane] => 1.37386 cardiolipin backbone [mitochondrial membrane] + 0.763239 C16:1 chain [cytoplasm] + 0.282467 C18:1 chain [cytoplasm]
   Note: NOTES: pseudo-reaction part of the SLIMEr formalism (PR #112); units in mg/gDWh

1002. cardiolipin (1-18:0, 2-16:1, 3-16:0, 4-16:1) [mitochondrial membrane] SLIME rxn
   cardiolipin (1-18:0, 2-16:1, 3-16:0, 4-16:1) [mitochondrial membrane] => 1.37991 cardiolipin backbone [mitochondrial membrane] + 0.256429 C16:0 chain [cytoplasm] + 0.508826 C16:1 chain [cytoplasm] + 0.284483 C18:0 chain [cytoplasm]
   Note: NOTES: pseudo-reaction part of the SLIMEr formalism (PR #112); units in mg/gDWh

1003. cardiolipin (1-18:0, 2-16:1, 3-16:1, 4-16:1) [mitochondrial membrane] SLIME rxn
   cardiolipin (1-18:0, 2-16:1, 3-16:1, 4-16:1) [mitochondrial membrane] => 1.37587 cardiolipin backbone [mitochondrial membrane] + 0.763239 C16:1 chain [cytoplasm] + 0.284483 C18:0 chain [cytoplasm]
   Note: NOTES: pseudo-reaction part of the SLIMEr formalism (PR #112); units in mg/gDWh

1004. cardiolipin (1-18:0, 2-16:1, 3-18:0, 4-16:1) [mitochondrial membrane] SLIME rxn
   cardiolipin (1-18:0, 2-16:1, 3-18:0, 4-16:1) [mitochondrial membrane] => 1.40796 cardiolipin backbone [mitochondrial membrane] + 0.508826 C16:1 chain [cytoplasm] + 0.568965 C18:0 chain [cytoplasm]
   Note: NOTES: pseudo-reaction part of the SLIMEr formalism (PR #112); units in mg/gDWh

1005. cardiolipin (1-18:0, 2-16:1, 3-18:1, 4-16:1) [mitochondrial membrane] SLIME rxn
   cardiolipin (1-18:0, 2-16:1, 3-18:1, 4-16:1) [mitochondrial membrane] => 1.40393 cardiolipin backbone [mitochondrial membrane] + 0.508826 C16:1 chain [cytoplasm] + 0.284483 C18:0 chain [cytoplasm] + 0.282467 C18:1 chain [cytoplasm]
   Note: NOTES: pseudo-reaction part of the SLIMEr formalism (PR #112); units in mg/gDWh

1006. cardiolipin (1-18:0, 2-16:1, 3-16:0, 4-18:1) [mitochondrial membrane] SLIME rxn
   cardiolipin (1-18:0, 2-16:1, 3-16:0, 4-18:1) [mitochondrial membrane] => 1.40796 cardiolipin backbone [mitochondrial membrane] + 0.256429 C16:0 chain [cytoplasm] + 0.254413 C16:1 chain [cytoplasm] + 0.284483 C18:0 chain [cytoplasm] + 0.282467 C18:1 chain [cytoplasm]
   Note: NOTES: pseudo-reaction part of the SLIMEr formalism (PR #112); units in mg/gDWh

1007. cardiolipin (1-18:0, 2-16:1, 3-16:1, 4-18:1) [mitochondrial membrane] SLIME rxn
   cardiolipin (1-18:0, 2-16:1, 3-16:1, 4-18:1) [mitochondrial membrane] => 1.40393 cardiolipin backbone [mitochondrial membrane] + 0.508826 C16:1 chain [cytoplasm] + 0.284483 C18:0 chain [cytoplasm] + 0.282467 C18:1 chain [cytoplasm]
   Note: NOTES: pseudo-reaction part of the SLIMEr formalism (PR #112); units in mg/gDWh

1008. cardiolipin (1-18:1, 2-16:1, 3-16:0, 4-16:1) [mitochondrial membrane] SLIME rxn
   cardiolipin (1-18:1, 2-16:1, 3-16:0, 4-16:1) [mitochondrial membrane] => 1.37789 cardiolipin backbone [mitochondrial membrane] + 0.256429 C16:0 chain [cytoplasm] + 0.508826 C16:1 chain [cytoplasm] + 0.282467 C18:1 chain [cytoplasm]
   Note: NOTES: pseudo-reaction part of the SLIMEr formalism (PR #112); units in mg/gDWh

1009. cardiolipin (1-18:1, 2-16:1, 3-16:1, 4-16:1) [mitochondrial membrane] SLIME rxn
   cardiolipin (1-18:1, 2-16:1, 3-16:1, 4-16:1) [mitochondrial membrane] => 1.37386 cardiolipin backbone [mitochondrial membrane] + 0.763239 C16:1 chain [cytoplasm] + 0.282467 C18:1 chain [cytoplasm]
   Note: NOTES: pseudo-reaction part of the SLIMEr formalism (PR #112); units in mg/gDWh

1010. cardiolipin (1-18:1, 2-16:1, 3-18:0, 4-16:1) [mitochondrial membrane] SLIME rxn
   cardiolipin (1-18:1, 2-16:1, 3-18:0, 4-16:1) [mitochondrial membrane] => 1.40594 cardiolipin backbone [mitochondrial membrane] + 0.508826 C16:1 chain [cytoplasm] + 0.284483 C18:0 chain [cytoplasm] + 0.282467 C18:1 chain [cytoplasm]
   Note: NOTES: pseudo-reaction part of the SLIMEr formalism (PR #112); units in mg/gDWh

1011. cardiolipin (1-18:1, 2-16:1, 3-18:1, 4-16:1) [mitochondrial membrane] SLIME rxn
   cardiolipin (1-18:1, 2-16:1, 3-18:1, 4-16:1) [mitochondrial membrane] => 1.40191 cardiolipin backbone [mitochondrial membrane] + 0.508826 C16:1 chain [cytoplasm] + 0.564934 C18:1 chain [cytoplasm]
   Note: NOTES: pseudo-reaction part of the SLIMEr formalism (PR #112); units in mg/gDWh

1012. cardiolipin (1-18:1, 2-16:1, 3-16:0, 4-18:1) [mitochondrial membrane] SLIME rxn
   cardiolipin (1-18:1, 2-16:1, 3-16:0, 4-18:1) [mitochondrial membrane] => 1.40594 cardiolipin backbone [mitochondrial membrane] + 0.256429 C16:0 chain [cytoplasm] + 0.254413 C16:1 chain [cytoplasm] + 0.564934 C18:1 chain [cytoplasm]
   Note: NOTES: pseudo-reaction part of the SLIMEr formalism (PR #112); units in mg/gDWh

1013. cardiolipin (1-18:1, 2-16:1, 3-16:1, 4-18:1) [mitochondrial membrane] SLIME rxn
   cardiolipin (1-18:1, 2-16:1, 3-16:1, 4-18:1) [mitochondrial membrane] => 1.40191 cardiolipin backbone [mitochondrial membrane] + 0.508826 C16:1 chain [cytoplasm] + 0.564934 C18:1 chain [cytoplasm]
   Note: NOTES: pseudo-reaction part of the SLIMEr formalism (PR #112); units in mg/gDWh

1014. cardiolipin (1-16:0, 2-18:1, 3-16:0, 4-16:1) [mitochondrial membrane] SLIME rxn
   cardiolipin (1-16:0, 2-18:1, 3-16:0, 4-16:1) [mitochondrial membrane] => 1.37991 cardiolipin backbone [mitochondrial membrane] + 0.512858 C16:0 chain [cytoplasm] + 0.254413 C16:1 chain [cytoplasm] + 0.282467 C18:1 chain [cytoplasm]
   Note: NOTES: pseudo-reaction part of the SLIMEr formalism (PR #112); units in mg/gDWh

1015. cardiolipin (1-16:0, 2-18:1, 3-16:1, 4-16:1) [mitochondrial membrane] SLIME rxn
   cardiolipin (1-16:0, 2-18:1, 3-16:1, 4-16:1) [mitochondrial membrane] => 1.37587 cardiolipin backbone [mitochondrial membrane] + 0.256429 C16:0 chain [cytoplasm] + 0.508826 C16:1 chain [cytoplasm] + 0.282467 C18:1 chain [cytoplasm]
   Note: NOTES: pseudo-reaction part of the SLIMEr formalism (PR #112); units in mg/gDWh

1016. cardiolipin (1-16:0, 2-18:1, 3-18:0, 4-16:1) [mitochondrial membrane] SLIME rxn
   cardiolipin (1-16:0, 2-18:1, 3-18:0, 4-16:1) [mitochondrial membrane] => 1.40796 cardiolipin backbone [mitochondrial membrane] + 0.256429 C16:0 chain [cytoplasm] + 0.254413 C16:1 chain [cytoplasm] + 0.284483 C18:0 chain [cytoplasm] + 0.282467 C18:1 chain [cytoplasm]
   Note: NOTES: pseudo-reaction part of the SLIMEr formalism (PR #112); units in mg/gDWh

1017. cardiolipin (1-16:0, 2-18:1, 3-18:1, 4-16:1) [mitochondrial membrane] SLIME rxn
   cardiolipin (1-16:0, 2-18:1, 3-18:1, 4-16:1) [mitochondrial membrane] => 1.40393 cardiolipin backbone [mitochondrial membrane] + 0.256429 C16:0 chain [cytoplasm] + 0.254413 C16:1 chain [cytoplasm] + 0.564934 C18:1 chain [cytoplasm]
   Note: NOTES: pseudo-reaction part of the SLIMEr formalism (PR #112); units in mg/gDWh

1018. cardiolipin (1-16:0, 2-18:1, 3-16:0, 4-18:1) [mitochondrial membrane] SLIME rxn
   cardiolipin (1-16:0, 2-18:1, 3-16:0, 4-18:1) [mitochondrial membrane] => 1.40796 cardiolipin backbone [mitochondrial membrane] + 0.512858 C16:0 chain [cytoplasm] + 0.564934 C18:1 chain [cytoplasm]
   Note: NOTES: pseudo-reaction part of the SLIMEr formalism (PR #112); units in mg/gDWh

1019. cardiolipin (1-16:0, 2-18:1, 3-16:1, 4-18:1) [mitochondrial membrane] SLIME rxn
   cardiolipin (1-16:0, 2-18:1, 3-16:1, 4-18:1) [mitochondrial membrane] => 1.40393 cardiolipin backbone [mitochondrial membrane] + 0.256429 C16:0 chain [cytoplasm] + 0.254413 C16:1 chain [cytoplasm] + 0.564934 C18:1 chain [cytoplasm]
   Note: NOTES: pseudo-reaction part of the SLIMEr formalism (PR #112); units in mg/gDWh

1020. cardiolipin (1-16:1, 2-18:1, 3-16:0, 4-16:1) [mitochondrial membrane] SLIME rxn
   cardiolipin (1-16:1, 2-18:1, 3-16:0, 4-16:1) [mitochondrial membrane] => 1.37789 cardiolipin backbone [mitochondrial membrane] + 0.256429 C16:0 chain [cytoplasm] + 0.508826 C16:1 chain [cytoplasm] + 0.282467 C18:1 chain [cytoplasm]
   Note: NOTES: pseudo-reaction part of the SLIMEr formalism (PR #112); units in mg/gDWh

1021. cardiolipin (1-16:1, 2-18:1, 3-16:1, 4-16:1) [mitochondrial membrane] SLIME rxn
   cardiolipin (1-16:1, 2-18:1, 3-16:1, 4-16:1) [mitochondrial membrane] => 1.37386 cardiolipin backbone [mitochondrial membrane] + 0.763239 C16:1 chain [cytoplasm] + 0.282467 C18:1 chain [cytoplasm]
   Note: NOTES: pseudo-reaction part of the SLIMEr formalism (PR #112); units in mg/gDWh

1022. cardiolipin (1-16:1, 2-18:1, 3-18:0, 4-16:1) [mitochondrial membrane] SLIME rxn
   cardiolipin (1-16:1, 2-18:1, 3-18:0, 4-16:1) [mitochondrial membrane] => 1.40594 cardiolipin backbone [mitochondrial membrane] + 0.508826 C16:1 chain [cytoplasm] + 0.284483 C18:0 chain [cytoplasm] + 0.282467 C18:1 chain [cytoplasm]
   Note: NOTES: pseudo-reaction part of the SLIMEr formalism (PR #112); units in mg/gDWh

1023. cardiolipin (1-16:1, 2-18:1, 3-18:1, 4-16:1) [mitochondrial membrane] SLIME rxn
   cardiolipin (1-16:1, 2-18:1, 3-18:1, 4-16:1) [mitochondrial membrane] => 1.40191 cardiolipin backbone [mitochondrial membrane] + 0.508826 C16:1 chain [cytoplasm] + 0.564934 C18:1 chain [cytoplasm]
   Note: NOTES: pseudo-reaction part of the SLIMEr formalism (PR #112); units in mg/gDWh

1024. cardiolipin (1-16:1, 2-18:1, 3-16:0, 4-18:1) [mitochondrial membrane] SLIME rxn
   cardiolipin (1-16:1, 2-18:1, 3-16:0, 4-18:1) [mitochondrial membrane] => 1.40594 cardiolipin backbone [mitochondrial membrane] + 0.256429 C16:0 chain [cytoplasm] + 0.254413 C16:1 chain [cytoplasm] + 0.564934 C18:1 chain [cytoplasm]
   Note: NOTES: pseudo-reaction part of the SLIMEr formalism (PR #112); units in mg/gDWh

1025. cardiolipin (1-16:1, 2-18:1, 3-16:1, 4-18:1) [mitochondrial membrane] SLIME rxn
   cardiolipin (1-16:1, 2-18:1, 3-16:1, 4-18:1) [mitochondrial membrane] => 1.40191 cardiolipin backbone [mitochondrial membrane] + 0.508826 C16:1 chain [cytoplasm] + 0.564934 C18:1 chain [cytoplasm]
   Note: NOTES: pseudo-reaction part of the SLIMEr formalism (PR #112); units in mg/gDWh

1026. cardiolipin (1-18:1, 2-18:1, 3-16:0, 4-16:1) [mitochondrial membrane] SLIME rxn
   cardiolipin (1-18:1, 2-18:1, 3-16:0, 4-16:1) [mitochondrial membrane] => 1.40594 cardiolipin backbone [mitochondrial membrane] + 0.256429 C16:0 chain [cytoplasm] + 0.254413 C16:1 chain [cytoplasm] + 0.564934 C18:1 chain [cytoplasm]
   Note: NOTES: pseudo-reaction part of the SLIMEr formalism (PR #112); units in mg/gDWh

1027. cardiolipin (1-18:1, 2-18:1, 3-16:1, 4-16:1) [mitochondrial membrane] SLIME rxn
   cardiolipin (1-18:1, 2-18:1, 3-16:1, 4-16:1) [mitochondrial membrane] => 1.40191 cardiolipin backbone [mitochondrial membrane] + 0.508826 C16:1 chain [cytoplasm] + 0.564934 C18:1 chain [cytoplasm]
   Note: NOTES: pseudo-reaction part of the SLIMEr formalism (PR #112); units in mg/gDWh

1028. cardiolipin (1-18:1, 2-18:1, 3-18:0, 4-16:1) [mitochondrial membrane] SLIME rxn
   cardiolipin (1-18:1, 2-18:1, 3-18:0, 4-16:1) [mitochondrial membrane] => 1.434 cardiolipin backbone [mitochondrial membrane] + 0.254413 C16:1 chain [cytoplasm] + 0.284483 C18:0 chain [cytoplasm] + 0.564934 C18:1 chain [cytoplasm]
   Note: NOTES: pseudo-reaction part of the SLIMEr formalism (PR #112); units in mg/gDWh

1029. cardiolipin (1-18:1, 2-18:1, 3-18:1, 4-16:1) [mitochondrial membrane] SLIME rxn
   cardiolipin (1-18:1, 2-18:1, 3-18:1, 4-16:1) [mitochondrial membrane] => 1.42997 cardiolipin backbone [mitochondrial membrane] + 0.254413 C16:1 chain [cytoplasm] + 0.8474 C18:1 chain [cytoplasm]
   Note: NOTES: pseudo-reaction part of the SLIMEr formalism (PR #112); units in mg/gDWh

1030. cardiolipin (1-18:1, 2-18:1, 3-16:0, 4-18:1) [mitochondrial membrane] SLIME rxn
   cardiolipin (1-18:1, 2-18:1, 3-16:0, 4-18:1) [mitochondrial membrane] => 1.434 cardiolipin backbone [mitochondrial membrane] + 0.256429 C16:0 chain [cytoplasm] + 0.8474 C18:1 chain [cytoplasm]
   Note: NOTES: pseudo-reaction part of the SLIMEr formalism (PR #112); units in mg/gDWh

1031. cardiolipin (1-18:1, 2-18:1, 3-16:1, 4-18:1) [mitochondrial membrane] SLIME rxn
   cardiolipin (1-18:1, 2-18:1, 3-16:1, 4-18:1) [mitochondrial membrane] => 1.42997 cardiolipin backbone [mitochondrial membrane] + 0.254413 C16:1 chain [cytoplasm] + 0.8474 C18:1 chain [cytoplasm]
   Note: NOTES: pseudo-reaction part of the SLIMEr formalism (PR #112); units in mg/gDWh

1032. cardiolipin (1-16:0, 2-16:1, 3-18:1, 4-18:1) [mitochondrial membrane] SLIME rxn
   cardiolipin (1-16:0, 2-16:1, 3-18:1, 4-18:1) [mitochondrial membrane] => 1.40393 cardiolipin backbone [mitochondrial membrane] + 0.256429 C16:0 chain [cytoplasm] + 0.254413 C16:1 chain [cytoplasm] + 0.564934 C18:1 chain [cytoplasm]
   Note: NOTES: pseudo-reaction part of the SLIMEr formalism (PR #112); units in mg/gDWh

1033. cardiolipin (1-16:1, 2-16:1, 3-18:1, 4-18:1) [mitochondrial membrane] SLIME rxn
   cardiolipin (1-16:1, 2-16:1, 3-18:1, 4-18:1) [mitochondrial membrane] => 1.40191 cardiolipin backbone [mitochondrial membrane] + 0.508826 C16:1 chain [cytoplasm] + 0.564934 C18:1 chain [cytoplasm]
   Note: NOTES: pseudo-reaction part of the SLIMEr formalism (PR #112); units in mg/gDWh

1034. cardiolipin (1-18:0, 2-16:1, 3-18:1, 4-18:1) [mitochondrial membrane] SLIME rxn
   cardiolipin (1-18:0, 2-16:1, 3-18:1, 4-18:1) [mitochondrial membrane] => 1.43198 cardiolipin backbone [mitochondrial membrane] + 0.254413 C16:1 chain [cytoplasm] + 0.284483 C18:0 chain [cytoplasm] + 0.564934 C18:1 chain [cytoplasm]
   Note: NOTES: pseudo-reaction part of the SLIMEr formalism (PR #112); units in mg/gDWh

1035. cardiolipin (1-18:1, 2-16:1, 3-18:1, 4-18:1) [mitochondrial membrane] SLIME rxn
   cardiolipin (1-18:1, 2-16:1, 3-18:1, 4-18:1) [mitochondrial membrane] => 1.42997 cardiolipin backbone [mitochondrial membrane] + 0.254413 C16:1 chain [cytoplasm] + 0.8474 C18:1 chain [cytoplasm]
   Note: NOTES: pseudo-reaction part of the SLIMEr formalism (PR #112); units in mg/gDWh

1036. cardiolipin (1-16:0, 2-18:1, 3-18:1, 4-18:1) [mitochondrial membrane] SLIME rxn
   cardiolipin (1-16:0, 2-18:1, 3-18:1, 4-18:1) [mitochondrial membrane] => 1.43198 cardiolipin backbone [mitochondrial membrane] + 0.256429 C16:0 chain [cytoplasm] + 0.8474 C18:1 chain [cytoplasm]
   Note: NOTES: pseudo-reaction part of the SLIMEr formalism (PR #112); units in mg/gDWh

1037. cardiolipin (1-16:1, 2-18:1, 3-18:1, 4-18:1) [mitochondrial membrane] SLIME rxn
   cardiolipin (1-16:1, 2-18:1, 3-18:1, 4-18:1) [mitochondrial membrane] => 1.42997 cardiolipin backbone [mitochondrial membrane] + 0.254413 C16:1 chain [cytoplasm] + 0.8474 C18:1 chain [cytoplasm]
   Note: NOTES: pseudo-reaction part of the SLIMEr formalism (PR #112); units in mg/gDWh

1038. 5-oxo-L-proline amidohydrolase (ATP-hydrolysing), EC 3.5.2.9
   ATP + 2 H2O + 5-oxo-L-proline => ADP + H+ + L-glutamate + phosphate  (cytoplasm)
   Genes: ZYRO0G00330g [C5E1P8_ZYGRC] or ZYRO0G00330g [C5E1P8_ZYGRC]
   Note: NOTES: added after new annotation (PR #142)

1039. ATP:alpha-D-galactose 1-phosphotransferase
   ATP + alpha-D-Galactose => ADP + alpha-D-galactose 1-phosphate + H+  (cytoplasm)
   Genes: ZYRO0A04136g [C5DPK7_ZYGRC]
   Note: NOTES: added after new annotation (PR #142)

1040. 2-O-(6-phospho-alpha-D-mannosyl)-D-glycerate 6-phosphomannohydrolase, EC 3.2.1.24
   H2O + 2-O-(6-phospho-alpha-D-mannosyl)-D-glycerate => D-mannose 6-phosphate + D-Glycerate  (vacuole)
   Genes: C5DPD6_ZYGRC
   Note: NOTES: added after new annotation (PR #142)

1041. D-mannose 6-phosphate transport (reversible)
   D-mannose 6-phosphate [vacuole] => D-mannose 6-phosphate [cytoplasm]
   Note: NOTES: added after Gapfilling (PR #185); MNXR101385

1042. D-mannose 6-phosphate transport
   D-mannose 6-phosphate [cytoplasm] => D-mannose 6-phosphate [vacuole]
   Note: NOTES: added after Gapfilling (PR #185); MNXR101385

1043. Mannose 6-phosphate transport via diffusion (extracellular to periplasm) (reversible)
   D-mannose 6-phosphate [cytoplasm] => D-mannose 6-phosphate [extracellular]
   Note: NOTES: added after the Biolog update (PR #149); seed:rxn08880;D-mannose 6-phosphate_P Source

1044. Mannose 6-phosphate transport via diffusion (extracellular to periplasm)
   D-mannose 6-phosphate [extracellular] => D-mannose 6-phosphate [cytoplasm]
   Note: NOTES: added after the Biolog update (PR #149); seed:rxn08880;D-mannose 6-phosphate_P Source

1045. Alpha-mannosidase (EC 3.2.1.24) (Alpha-D-mannoside mannohydrolase)
   H2O + alpha-D-mannoside => alpha-D-mannopyranose + non glycosylated sugar acceptor  (vacuole)
   Genes: C5DPD6_ZYGRC
   Note: NOTES: added after new annotation (PR #142)